Organism: Opitutus terrae PB90-1, genome GCF_000019965.1 (Verrucomicrobiota); 3 of 6 orthologous groups of one pathway present.

- PpsA, Phosphoenolpyruvate synthase/pyruvate phosphate dikinase (COG0574; EC 2.7.9.1;EC 2.7.9.2): OTER_RS04135 (WP_012373645.1, 878 aa), OTER_RS20645 (WP_012376891.1, 932 aa)
- PckG, Phosphoenolpyruvate carboxykinase, GTP-dependent (COG1274; EC 4.1.1.32): OTER_RS03630 (WP_012373545.1, 608 aa)
- SuhB, Archaeal fructose-1,6-bisphosphatase (COG0483; EC 3.1.3.11): OTER_RS01405 (WP_044891463.1, 254 aa), OTER_RS16075 (WP_148218152.1, 274 aa), OTER_RS18595 (WP_012376488.1, 336 aa), OTER_RS26055 (WP_012373161.1, 267 aa)
Not found in this genome: PckA (COG1866), Fbp (COG0158), FbpC (COG3855)

Pathway or system: Gluconeogenesis.
